Flagellar assembly - Jejuibacter calystegiae
KEGG pathway izh02040
Organism: Jejuibacter calystegiae (Prokaryotes > Bacteria > Enterobacteria > Jejuibacter)
The steps and any description are KEGG's general ones. This genome's genes are matched to them by orthology.
Class: Cellular Processes > Cell motility

Genes:
* fliE (FEM41_04905): flagellar hook-basal body complex protein FliE [K02408]
* fliF (FEM41_04900): flagellar basal body M-ring protein FliF [K02409]
* fliG (FEM41_04895): flagellar motor switch protein FliG [K02410]
* fliH (FEM41_04890): flagellar assembly protein FliH [K02411]
* fliI (FEM41_04885): flagellum-specific ATP synthase FliI [K02412; EC 7.4.2.8]
* fliJ (FEM41_04880): flagella biosynthesis chaperone FliJ [K02413]
* FEM41_04875: hypothetical protein [K02414]
* fliL (FEM41_04870): flagellar basal body-associated protein FliL [K02415]
* fliM (FEM41_04865): flagellar motor switch protein FliM [K02416]
* fliN (FEM41_04860): flagellar motor switch protein FliN [K02417]
* fliO (FEM41_04855): flagellar biosynthetic protein FliO [K02418]
* fliP (FEM41_04850): flagellar type III secretion system pore protein FliP [K02419]
* fliQ (FEM41_04845): flagellar biosynthesis protein FliQ [K02420]
* fliR (FEM41_04840): flagellar type III secretion system protein FliR [K02421]
* FEM41_04820: flagellar protein FlhE [K03516]
* flhA (FEM41_04815): flagellar biosynthesis protein FlhA [K02400]
* flhB (FEM41_04810): flagellar type III secretion system protein FlhB [K02401]
* flgA (FEM41_04950): flagellar basal body P-ring formation protein FlgA [K02386]
* flgB (FEM41_04955): flagellar basal body rod protein FlgB [K02387]
* flgC (FEM41_04960): flagellar basal body rod protein FlgC [K02388]
* FEM41_04965: flagellar biosynthesis protein FlgD [K02389]
* FEM41_04970: flagellar hook protein FlgE [K02390]
* FEM41_04975: flagellar basal body rod protein FlgF [K02391]
* flgG (FEM41_04980): flagellar basal-body rod protein FlgG [K02392]
* flgH (FEM41_04985): flagellar basal body L-ring protein FlgH [K02393]
* FEM41_04990: flagellar basal body P-ring protein FlgI [K02394]
* flgJ (FEM41_04995): flagellar assembly peptidoglycan hydrolase FlgJ [K02395]
* flgK (FEM41_05000): flagellar hook-associated protein FlgK [K02396]
* flgL (FEM41_05005): flagellar hook-associated protein 3 [K02397]
* FEM41_04745: FliC/FljB family flagellin [K02406]
* fliD (FEM41_04740): flagellar filament capping protein FliD [K02407]
* fliS (FEM41_04735): flagellar export chaperone FliS [K02422]
* FEM41_04730: flagellar protein FliT [K02423]
* motA (FEM41_04925): flagellar motor stator protein MotA [K02556]
* motB (FEM41_04920): flagellar motor protein MotB [K02557]
* flgM (FEM41_04945): flagellar biosynthesis anti-sigma factor FlgM [K02398]
* FEM41_04940: hypothetical protein [K02399]
* tcyJ (FEM41_21000): cystine ABC transporter substrate-binding protein [K02424]
* rpoD (FEM41_01855): RNA polymerase sigma factor RpoD [K03086]
* flhD (FEM41_04935): flagellar transcriptional regulator FlhD [K02403]
* flhC (FEM41_04930): flagellar transcriptional regulator FlhC [K02402]
* rpoN (FEM41_02865): RNA polymerase factor sigma-54 [K03092]
* FEM41_04750: RNA polymerase sigma factor FliA [K02405]
